A KEGG organism pathway
Organism: Cytobacillus sp. BC1816 (Prokaryotes > Bacteria > Bacilli > Cytobacillus)
Genes are placed on KEGG's reference pathway by orthology. The organism may not use every step.
Only part of this genome's gene assignments is listed here.

[Genes]
  nth (ACR42H_19260): endonuclease III [K10773; EC 3.2.2.-, 4.2.99.18]

This pathway is Base excision repair - Cytobacillus sp. BC1816.
KEGG pathway cyx03410
Class: Genetic Information Processing > Replication and repair
